oxalate degradation VI

Organism: Elaeis guineensis
Source: OilpalmCyc enzyme list, placed on PMN pathways by enzyme name (computationally predicted pathway/genome database)

Reactions in order:
1. coenzyme A + oxalate + ATP => oxalyl-CoA + diphosphate + AMP (EC 6.2.1.8; OXALATE--COA-LIGASE-RXN)
   enzyme: oxalate--CoA ligase, encoded by p5.00_sc00197_p0016
2. H+ + oxalyl-CoA => CO2 + formyl-CoA (EC 4.1.1.8; OXALYL-COA-DECARBOXYLASE-RXN)
   enzyme: oxalyl-CoA decarboxylase, encoded by p5.00_sc00008_p0164, p5.00_sc00061_p0041
3. H2O + formyl-CoA => H+ + formate + coenzyme A (EC 3.1.2.10; FORMYL-COA-HYDROLASE-RXN)
   no enzyme is linked to this step in the database
4. formate + NAD+ => CO2 + NADH (EC 1.17.1.9; 1.2.1.2-RXN)
   enzyme: formate dehydrogenase, encoded by p5.00_sc00063_p0043, p5.00_sc00036_p0158

Genes (5): p5.00_sc00197_p0016, p5.00_sc00008_p0164, p5.00_sc00061_p0041, p5.00_sc00063_p0043, p5.00_sc00036_p0158

Identifier: PWY-7985
Pathway class: Oxalate Degradation
Evidence in the reference record: computational

Summary (from the reference record of this pathway):
Oxalate is the most oxidized two-carbon compound. It is made in high concentrations by some plants and fungi and can reach high micromolar concentrations in soil. Oxalate is toxic to mammals but is metabolized by many bacteria and plants by various pathways. In high concentrations, it causes death in humans and animals because of its corrosive effects, while smaller amounts can cause various pathological disorders, including hyperoxaluria, calcium oxalate stones, pyridoxine deficiency, and even renal failure. In oxalate-accumulating plants, calcium oxalate crystal accumulation occurs in specialized idioblast cells. The crystals are thought to deter herbivore feeding [PMID 16514014] and may also serve a role in regulating free calcium levels [PMID 15862089]. EC 6.2.1.8, oxalate—CoA ligase, the key enzyme in this pathway, was originally reported from extracts of seeds from peas [PMID 13705596, 16655888] and eventually also from lupin, pumpkin and wheat germ [PMID 4288975]. The AAE3 gene that encodes the enzyme in Arabidopsis thaliana was discovered many years later. Assays with several carboxylic and fatty acids yielded very low activity, indicating that the enzyme is highly specific for oxalate. Two mutant strains were shown to have three-fold higher levels of oxalate compared with the wild type and to have reduced and delayed germination, indicating that the enzyme is required in Arabidopsis for oxalate degradation [PMID 22447686]. Studies of the orthologous enzyme from yeast suggested that the enzyme catalyzes the first step in an oxalate degradation pathway. Since no other oxalate degrading enzymes such as EC 4.1.1.2, oxalate decarboxylase, or EC 1.2.3.4, oxalate oxidase, have been found in yeast, the AAE3-dependent pathway of oxalate degradation may be the sole pathway of degrading oxalate to CO2 in yeast [PMID 24291261].
